MapMan bin: Protein biosynthesis > mRNA quality control > NMD Nonsense-Mediated Decay > eRF1-eRF3 aberrant mRNA detection complex > component eRF1
Species: Brassica rapa
Database: MapMan bin assignment (PLAZA 5.0)
Identifier: 17.3.2.1.1
Parent bin: Protein biosynthesis > mRNA quality control > NMD Nonsense-Mediated Decay > eRF1-eRF3 aberrant mRNA detection complex

Genes assigned to this bin (3):
- BraA08t35179Z
- BraA09t35949Z
- BraA06t26864Z
